Organism: Pigmentiphaga aceris. Proteins placed by automatic annotation (unreviewed entries).

Member: phosphatidylglycerol--prolipoprotein diacylglyceryl transferase (EC 2.5.1.145). Genes: lgt (FXN63_22790, A0A5C0B6S1)
  L-cysteinyl-[prolipoprotein] + a 1,2-diacyl-sn-glycero-3-phospho-(1'-sn-glycerol) = an S-1,2-diacyl-sn-glyceryl-L-cysteinyl-[prolipoprotein] + sn-glycerol 1-phosphate + H(+) [RHEA:56712]

Pathway: lipoprotein biosynthesis (diacylglyceryl transfer) (protein modification) in Pigmentiphaga aceris.
